One subsystem of Path2Models BMID000000142228, a genome-scale metabolic model of Gordonia sp. KTR9: 26 reactions and 31 genes.
The model assigns no subsystems; reactions are grouped by the KEGG pathway of their KEGG reaction, so a group may be only a fragment of its pathway. Arrows are two-way because the pipeline did not curate directions.

1. oxalosuccinate carboxy-lyase (2-oxoglutarate-forming), EC 1.1.1.41, 1.1.1.42, 4.1.1.-
   H(+) + oxalatosuccinate(3-) ⇌ CO(2) + 2-oxoglutarate  (intracellular)
   Genes: KTR9_4027
   KEGG R00268

2. Isocitrate:NAD+ oxidoreductase (decarboxylating), EC 1.1.1.286, 1.1.1.41
   NAD(+) + isocitrate(3-) ⇌ NADH(2-) + CO(2) + 2-oxoglutarate  (intracellular)
   Genes: KTR9_4027
   KEGG R00709

3. 2-oxoglutarate:ferredoxin oxidoreductase (decarboxylating), EC 1.2.7.3
   2 H(+) + CO(2) + 2 reduced ferredoxin + succinyl-CoA(5-) ⇌ CoA + 2 oxidized ferredoxin + 2-oxoglutarate  (intracellular)
   Genes: KTR9_0639 or KTR9_1724 or KTR9_3065 or KTR9_4381
   KEGG R01197

4. R00621, EC 1.2.4.2
   2 H(+) + 2-oxoglutarate + Thiamine diphosphate ⇌ CO(2) + 3-Carboxy-1-hydroxypropyl-ThPP  (intracellular)
   Genes: KTR9_0639 or KTR9_1724 or KTR9_3065 or KTR9_4381
   KEGG R00621

5. R03316, EC 1.2.4.2
   [Dihydrolipoyllysine-residue succinyltransferase] S-succinyldihydrolipoyllysine + Thiamine diphosphate ⇌ 3-Carboxy-1-hydroxypropyl-ThPP + Enzyme N6-(lipoyl)lysine  (intracellular)
   Genes: KTR9_0639 or KTR9_1724 or KTR9_3065 or KTR9_4381
   KEGG R03316

6. R03270, EC 1.2.4.1
   H(+) + [Dihydrolipoyllysine-residue acetyltransferase] S-acetyldihydrolipoyllysine + Thiamine diphosphate ⇌ 2-Hydroxyethyl-ThPP + Enzyme N6-(lipoyl)lysine  (intracellular)
   Genes: KTR9_3112 or KTR9_0639 or KTR9_1724 or KTR9_4381
   KEGG R03270

7. pyruvate:thiamin diphosphate acetaldehydetransferase (decarboxylating), EC 1.2.4.1, 2.2.1.6, 4.1.1.1
   H(+) + H(+) + pyruvate + Thiamine diphosphate ⇌ CO(2) + 2-Hydroxyethyl-ThPP  (intracellular)
   Genes: KTR9_3112 or KTR9_2315 or KTR9_3268 or KTR9_3269 or KTR9_3968 or KTR9_0639 or KTR9_1724 or KTR9_4381
   KEGG R00014

8. GTP:oxaloacetate carboxy-lyase (adding GTP;phosphoenolpyruvate-forming), EC 4.1.1.32
   H(+) + oxaloacetate + GTP ⇌ CO(2) + GDP(2-) + phosphoenolpyruvate  (intracellular)
   Genes: KTR9_4320 or KTR9_2286
   KEGG R00431

9. ITP:oxaloacetate carboxy-lyase (adding ITP; phosphoenolpyruvate-forming), EC 4.1.1.32, 4.1.1.49
   H(+) + CO(2) + phosphoenolpyruvate + IDP ⇌ ITP(3-) + oxaloacetate  (intracellular)
   Genes: KTR9_4320 or KTR9_2286
   KEGG R00726

10. Succinate:CoA ligase (IDP-forming), EC 6.2.1.4
   H(+) + phosphate + IDP + succinyl-CoA(5-) ⇌ CoA + succinate(2-) + ITP(3-)  (intracellular)
   Genes: KTR9_1247 or KTR9_1248
   KEGG R00727

11. Succinate:CoA ligase (ADP-forming), EC 6.2.1.4, 6.2.1.5
   ADP + phosphate + succinyl-CoA(5-) ⇌ CoA + succinate(2-) + ATP  (intracellular)
   Genes: KTR9_1247 or KTR9_1248
   KEGG R00405

12. Succinate:CoA ligase (GDP-forming), EC 6.2.1.4
   H(+) + CoA + succinate(2-) + GTP ⇌ GDP(2-) + phosphate + succinyl-CoA(5-)  (intracellular)
   Genes: KTR9_1247 or KTR9_1248
   KEGG R00432

13. succinyl-CoA:enzyme N6-(dihydrolipoyl)lysine S-succinyltransferase, EC 2.3.1.61
   dihydrolipoylprotein + succinyl-CoA(5-) ⇌ CoA + [Dihydrolipoyllysine-residue succinyltransferase] S-succinyldihydrolipoyllysine  (intracellular)
   Genes: KTR9_3065 or KTR9_0639 or KTR9_1724 or KTR9_4381
   KEGG R02570

14. Succinate:ubiquinone oxidoreductase, EC 1.3.5.1
   succinate(2-) + Ubiquinone ⇌ Ubiquinol + fumarate(2-)  (intracellular)
   Genes: KTR9_1707 or KTR9_1708 or KTR9_1709 or KTR9_1710 or KTR9_2890 or KTR9_2891
   KEGG R02164

15. (S)-malate hydro-lyase (fumarate-forming), EC 4.2.1.2
   H2O + fumarate(2-) ⇌ (S)-malate  (intracellular)
   Genes: KTR9_1632 or KTR9_1633
   KEGG R01082

16. (S)-malate:NAD+ oxidoreductase, EC 1.1.1.299, 1.1.1.37, 1.1.1.38
   H(+) + NADH(2-) + oxaloacetate ⇌ NAD(+) + (S)-malate  (intracellular)
   Genes: KTR9_2656
   KEGG R00342

17. enzyme N6-(dihydrolipoyl)lysine:NAD+ oxidoreductase, EC 1.8.1.4
   H(+) + NADH(2-) + Enzyme N6-(lipoyl)lysine ⇌ dihydrolipoylprotein + NAD(+)  (intracellular)
   Genes: KTR9_0639 or KTR9_1724 or KTR9_4381 or KTR9_3065 or KTR9_3112
   KEGG R07618

18. acetyl-CoA:enzyme N6-(dihydrolipoyl)lysine S-acetyltransferase, EC 2.3.1.12
   dihydrolipoylprotein + acetyl-CoA(4-) ⇌ CoA + [Dihydrolipoyllysine-residue acetyltransferase] S-acetyldihydrolipoyllysine  (intracellular)
   Genes: KTR9_0639 or KTR9_1724 or KTR9_3112 or KTR9_4381
   KEGG R02569

19. acetyl-CoA:oxaloacetate C-acetyltransferase (thioester-hydrolysing), EC 2.3.3.1, 2.3.3.3, 4.1.3.7
   H2O + acetyl-CoA(4-) + oxaloacetate ⇌ H(+) + CoA + citrate  (intracellular)
   Genes: KTR9_1165 or KTR9_1177 or KTR9_1275 or KTR9_4106 or KTR9_4311
   KEGG R00351

20. citrate hydro-lyase (cis-aconitate-forming), EC 4.2.1.3, 4.2.1.4
   H2O + cis-aconitate(3-) ⇌ citrate  (intracellular)
   Genes: KTR9_2319 or KTR9_4710
   KEGG R01325

21. acetyl-CoA:oxaloacetate C-acetyltransferase [(pro-S)-carboxymethyl-forming, ADP-phosphorylating], EC 2.3.3.8, 4.1.3.6
   CoA + citrate + ATP ⇌ acetyl-CoA(4-) + oxaloacetate + ADP + phosphate  (intracellular)
   Genes: KTR9_1165 or KTR9_1177 or KTR9_1275 or KTR9_4106 or KTR9_4311
   KEGG R00352

22. pyruvate:ferredoxin 2-oxidoreductase (CoA-acetylating), EC 1.2.7.-, 1.2.7.1
   H(+) + CO(2) + reduced ferredoxin + acetyl-CoA(4-) ⇌ CoA + oxidized ferredoxin + pyruvate  (intracellular)
   Genes: KTR9_0639 or KTR9_1724 or KTR9_3112 or KTR9_4381
   KEGG R01196

23. Pyruvate:carbon-dioxide ligase (ADP-forming), EC 6.4.1.1
   pyruvate + ATP + bicarbonate ⇌ H(+) + oxaloacetate + ADP + phosphate  (intracellular)
   Genes: KTR9_1743
   KEGG R00344

24. ATP:oxaloacetate carboxy-lyase (transphosphorylating;phosphoenolpyruvate-forming), EC 4.1.1.49
   CO(2) + ADP + phosphoenolpyruvate ⇌ ATP + oxaloacetate  (intracellular)
   Genes: KTR9_2286 or KTR9_4320
   KEGG R00341

25. Isocitrate:NADP+ oxidoreductase, EC 1.1.1.42
   H(+) + oxalatosuccinate(3-) + NADPH ⇌ NADP(+) + isocitrate(3-)  (intracellular)
   Genes: KTR9_4027
   KEGG R01899

26. isocitrate hydro-lyase (cis-aconitate-forming), EC 4.2.1.3
   H2O + cis-aconitate(3-) ⇌ isocitrate(3-)  (intracellular)
   Genes: KTR9_2319 or KTR9_4710
   KEGG R01900

Genes: KTR9_3112, KTR9_2315, KTR9_3268, KTR9_3269, KTR9_3968, KTR9_0639, KTR9_1724, KTR9_4381, KTR9_3065, KTR9_4320, KTR9_2286, KTR9_1247, KTR9_1248, KTR9_4027, KTR9_1632, KTR9_1633, KTR9_2319, KTR9_4710, KTR9_1165, KTR9_1177, KTR9_1275, KTR9_4106, KTR9_4311, KTR9_2656, KTR9_1743, KTR9_1707, KTR9_1708, KTR9_1709, KTR9_1710, KTR9_2890, KTR9_2891

Subsystem: Citrate cycle (TCA cycle)